Pathway: Viral life cycle - HIV-1 - Micromonas commoda
KEGG pathway mis03250
Organism: Micromonas commoda (Eukaryotes > Plants > Green algae > Mamiellophyceae)
Projected from a reference pathway through KEGG orthologs, so not all of it need apply to this organism.
Class: Genetic Information Processing > Information processing in viruses

## Interactions and regulation (reference wiring, genes placed by orthology)
Key: -> activation, -| inhibition, => induced expression, =| repressed expression, --- binding, -+- dissociation, ..> indirect effect, -/- lost interaction, ... state change.
MICPUN_82870 [RAN] --- XPO1

## Genes
MICPUN_79129: predicted protein [K22544; EC 3.1.5.-]
MICPUN_85730: predicted protein [K09578; EC 5.2.1.8]
MICPUN_63848: predicted protein [K15436]
MICPUN_98056: histone acetyltransferase [K04498; EC 2.3.1.48]
MICPUN_57888: histone acetyltransferase [K06062; EC 2.3.1.48]
MICPUN_93520: transcription elongation-nucleosome displacement protein [K15171]
MICPUN_55794: transcription elongation-nucleosome displacement protein [K15172]
XPO1 (MICPUN_106897): exportin1 protein [K14290]
MICPUN_82870: predicted protein [K07936]
MICPUN_80230: predicted protein [K12183]
MICPUN_60877: predicted protein [K12195]
MICPUN_108335: predicted protein [K12194]
MICPUN_105844: predicted protein [K12200]
MICPUN_113360: predicted protein [K12196]
